Organism: Natranaerobius thermophilus JWNM-WN-LF, genome GCF_000020005.1 (Clostridia); 7 of 8 orthologous groups of one pathway present.

- PlsC, 1-acyl-sn-glycerol-3-phosphate acyltransferase (COG0204; EC 2.3.1.51): NTHER_RS08280 (WP_012448081.1, 195 aa)
  a 1-acyl-sn-glycero-3-phosphate + an acyl-CoA = a 1,2-diacyl-sn-glycero-3-phosphate + CoA
- CdsA, CDP-diglyceride synthetase (COG0575; EC 2.7.7.41): NTHER_RS07260 (WP_012447891.1, 261 aa)
  a 1,2-diacyl-sn-glycero-3-phosphate + CTP + H(+) = a CDP-1,2-diacyl-sn-glycerol + diphosphate
- Cls, Phosphatidylserine/phosphatidylglycerophosphate/cardiolipin synthase (COG1502; EC 2.7.8.8): NTHER_RS03345 (WP_012447117.1, 472 aa), NTHER_RS04670 (WP_012447374.1, 485 aa)
  a CDP-1,2-diacyl-sn-glycerol + L-serine = a 1,2-diacyl-sn-glycero-3-phospho-L-serine + CMP + H(+)
- Psd, Phosphatidylserine decarboxylase (COG0688; EC 4.1.1.65): NTHER_RS02920 (WP_012447036.1, 219 aa)
  a 1,2-diacyl-sn-glycero-3-phospho-L-serine + H(+) = a 1,2-diacyl-sn-glycero-3-phosphoethanolamine + CO2
- PgsA, Phosphatidylglycerophosphate synthase (COG0558; EC 2.7.8.5): NTHER_RS07430 (WP_012447923.1, 184 aa)
  a CDP-1,2-diacyl-sn-glycerol + sn-glycerol 3-phosphate = a 1,2-diacyl-sn-glycero-3-phospho-(1'-sn-glycero-3'-phosphate) + CMP + H(+)
- PgpA, Phosphatidylglycerophosphatase A (COG1267; EC 3.1.3.27): NTHER_RS00585 (WP_012446595.1, 166 aa)
  a 1,2-diacyl-sn-glycero-3-phospho-(1'-sn-glycero-3'-phosphate) + H2O = a 1,2-diacyl-sn-glycero-3-phospho-(1'-sn-glycerol) + phosphate
- PgpB, Membrane-associated phospholipid phosphatase (COG0671; EC 3.1.3.27): NTHER_RS15350 (WP_012448704.1, 205 aa)
  a 1,2-diacyl-sn-glycero-3-phospho-(1'-sn-glycero-3'-phosphate) + H2O = a 1,2-diacyl-sn-glycero-3-phospho-(1'-sn-glycerol) + phosphate
Not found in this genome: PlsB (COG2937)

Pathway or system: Phospholipid biosynthesis.
